L-proline degradation into L-glutamate in Armillaria ostoyae

Class: Amino-acid degradation. Proteins placed by automatic annotation (unreviewed entries).

Sub-pathway: L-glutamate from L-proline
Step 2 of 2: L-glutamate gamma-semialdehyde dehydrogenase (EC 1.2.1.88). Genes: ARMOST_05903 (A0A284R1J7)
  L-glutamate 5-semialdehyde + NAD(+) + H2O = L-glutamate + NADH + 2 H(+) [RHEA:30235]
